Pathway: Porphyrin metabolism - Arachis duranensis
KEGG pathway adu00860
Organism: Arachis duranensis (Eukaryotes > Plants > Eudicots > Pea family)
Genes are placed on KEGG's reference pathway by orthology. The organism may not use every step.
Only part of this genome's gene assignments is listed here.
Class: Metabolism > Metabolism of cofactors and vitamins

[Heme biosynthesis, plants and bacteria, glutamate => heme (module M00121, complete in this genome)]
Step 1: L-Glutamate => L-Glutamyl-tRNA(Glu). tRNA(Glu) + L-Glutamate + ATP <=> L-Glutamyl-tRNA(Glu) + Diphosphate + AMP (R05578, EC 6.1.1.17). Catalysed by glutamyl-tRNA synthetase: 107465091, 107472699.
Step 2: L-Glutamyl-tRNA(Glu) => (S)-4-Amino-5-oxopentanoate. L-Glutamyl-tRNA(Glu) + NADPH + H+ <=> (S)-4-Amino-5-oxopentanoate + tRNA(Glu) + NADP+ (R04109, EC 1.2.1.70). Catalysed by glutamyl-tRNA reductase: 107459350, 107461065, 107480530.
Step 3: (S)-4-Amino-5-oxopentanoate => 5-Aminolevulinate. 5-Aminolevulinate <=> (S)-4-Amino-5-oxopentanoate (R02272, EC 5.4.3.8). Catalysed by glutamate-1-semialdehyde 2,1-aminomutase: 107476717, 107493231.
Step 4: 5-Aminolevulinate => Porphobilinogen. 2 5-Aminolevulinate <=> Porphobilinogen + 2 H2O (R00036, EC 4.2.1.24). Catalysed by porphobilinogen synthase: 107460694.
Step 5: Porphobilinogen => Hydroxymethylbilane. 4 Porphobilinogen + H2O <=> Hydroxymethylbilane + 4 Ammonia (R00084, EC 2.5.1.61). Catalysed by hydroxymethylbilane synthase: 107477279, 107488385.
Step 6: Hydroxymethylbilane => Uroporphyrinogen III. Hydroxymethylbilane <=> Uroporphyrinogen III + H2O (R03165, EC 4.2.1.75). Catalysed by uroporphyrinogen-III synthase: 107460423.
Step 7: Uroporphyrinogen III => Coproporphyrinogen III. Uroporphyrinogen III <=> Coproporphyrinogen III + 4 CO2 (R03197, EC 4.1.1.37). Catalysed by uroporphyrinogen decarboxylase: 107459867, 107464516, 107496950.
Step 8: Coproporphyrinogen III => Protoporphyrinogen IX. Coproporphyrinogen III + Oxygen <=> Protoporphyrinogen IX + 2 CO2 + 2 H2O (R03220, EC 1.3.3.3). Catalysed by coproporphyrinogen III oxidase: 107463921, 107464323, 107467994, 107496080.
Step 9: Protoporphyrinogen IX => Protoporphyrin. Protoporphyrinogen IX + 3 Oxygen <=> Protoporphyrin + 3 Hydrogen peroxide (R03222, EC 1.3.3.4). Catalysed by protoporphyrinogen/coproporphyrinogen III oxidase: 107465061, 107492271, 107494840.
Step 10: Protoporphyrin => Heme. Protoporphyrin + Fe2+ <=> Heme + 2 H+ (R00310, EC 4.98.1.1). Catalysed by protoporphyrin/coproporphyrin ferrochelatase: 107461187, 107480150.

[Heme biosynthesis, bacteria, glutamyl-tRNA => coproporphyrin III => heme (module M00926, partly present)]
Step 1: L-Glutamyl-tRNA(Glu) => (S)-4-Amino-5-oxopentanoate. Reaction R04109 (107459350, 107461065, 107480530), as in step 2 of module M00121.
Step 2: (S)-4-Amino-5-oxopentanoate => 5-Aminolevulinate. Reaction R02272 (107476717, 107493231), as in step 3 of module M00121.
Step 3: 5-Aminolevulinate => Porphobilinogen. Reaction R00036 (107460694), as in step 4 of module M00121.
Step 4: Porphobilinogen => Hydroxymethylbilane. Reaction R00084 (107477279, 107488385), as in step 5 of module M00121.
Step 5: Hydroxymethylbilane => Uroporphyrinogen III. Reaction R03165 (107460423), as in step 6 of module M00121.
Step 6: Uroporphyrinogen III => Coproporphyrinogen III. Reaction R03197 (107459867, 107464516, 107496950), as in step 7 of module M00121.
Step 7: Coproporphyrinogen III => Coproporphyrin III. Coproporphyrinogen III + 3 Oxygen <=> Coproporphyrin III + 3 Hydrogen peroxide (R04178, EC 1.3.3.15). Catalysed by protoporphyrinogen/coproporphyrinogen III oxidase: 107465061, 107492271, 107494840.
Step 8: Coproporphyrin III => Fe-coproporphyrin III. Fe-coproporphyrin III + 2 H+ <=> Coproporphyrin III + Fe2+ (R11329, EC 4.99.1.9). Catalysed by protoporphyrin/coproporphyrin ferrochelatase: 107461187, 107480150.
Step 9: Fe-coproporphyrin III => Heme. Reaction R11522.

[Siroheme biosynthesis, glutamyl-tRNA => siroheme (module M00846, partly present)]
Step 1: L-Glutamyl-tRNA(Glu) => (S)-4-Amino-5-oxopentanoate. Reaction R04109 (107459350, 107461065, 107480530), as in step 2 of module M00121.
Step 2: (S)-4-Amino-5-oxopentanoate => 5-Aminolevulinate. Reaction R02272 (107476717, 107493231), as in step 3 of module M00121.
Step 3: 5-Aminolevulinate => Porphobilinogen. Reaction R00036 (107460694), as in step 4 of module M00121.
Step 4: Porphobilinogen => Hydroxymethylbilane. Reaction R00084 (107477279, 107488385), as in step 5 of module M00121.
Step 5: Hydroxymethylbilane => Uroporphyrinogen III. Reaction R03165 (107460423), as in step 6 of module M00121.
Step 6: Uroporphyrinogen III => Precorrin 2. 2 S-Adenosyl-L-methionine + Uroporphyrinogen III <=> 2 S-Adenosyl-L-homocysteine + Precorrin 2 (R03194, EC 2.1.1.107). Catalysed by uroporphyrin-III C-methyltransferase: 107458929.
Step 7: Precorrin 2 => Sirohydrochlorin. Reaction R03947.
Step 8: Sirohydrochlorin => Siroheme. Siroheme + 2 H+ <=> Fe2+ + Sirohydrochlorin (R02864, EC 4.99.1.4). Catalysed by sirohydrochlorin ferrochelatase: 107490059.

[Further reactions]
* Uroporphyrinogen I => Coproporphyrinogen I. Uroporphyrinogen I <=> Coproporphyrinogen I + 4 CO2 (R04972, EC 4.1.1.37). Catalysed by uroporphyrinogen decarboxylase: 107459867, 107464516, 107496950.
* Protoporphyrin => Magnesium protoporphyrin. ATP + Protoporphyrin + Magnesium cation + H2O <=> ADP + Orthophosphate + Magnesium protoporphyrin + 2 H+ (R03877, EC 6.6.1.1). Catalysed by magnesium chelatase subunit H: 107474619; magnesium chelatase subunit D: 107488390; magnesium chelatase subunit I: 107468313, 107480741.
* Magnesium protoporphyrin => Magnesium protoporphyrin monomethyl ester. S-Adenosyl-L-methionine + Magnesium protoporphyrin <=> S-Adenosyl-L-homocysteine + Magnesium protoporphyrin monomethyl ester (R04237, EC 2.1.1.11). Catalysed by magnesium-protoporphyrin O-methyltransferase: 107480119.
* Magnesium protoporphyrin monomethyl ester => 13(1)-Hydroxy-magnesium-protoporphyrin IX 13-monomethyl ester. Magnesium protoporphyrin monomethyl ester + NADPH + H+ + Oxygen <=> 13(1)-Hydroxy-magnesium-protoporphyrin IX 13-monomethyl ester + NADP+ + H2O (R06265, EC 1.14.13.81). Catalysed by magnesium-protoporphyrin IX monomethyl ester (oxidative) cyclase: 107494229.
* 13(1)-Hydroxy-magnesium-protoporphyrin IX 13-monomethyl ester => 13(1)-Oxo-magnesium-protoporphyrin IX 13-monomethyl ester. 13(1)-Hydroxy-magnesium-protoporphyrin IX 13-monomethyl ester + NADPH + H+ + Oxygen <=> 13(1)-Oxo-magnesium-protoporphyrin IX 13-monomethyl ester + NADP+ + 2 H2O (R06266, EC 1.14.13.81). Catalysed by magnesium-protoporphyrin IX monomethyl ester (oxidative) cyclase: 107494229.
* 13(1)-Oxo-magnesium-protoporphyrin IX 13-monomethyl ester => Divinylprotochlorophyllide. 13(1)-Oxo-magnesium-protoporphyrin IX 13-monomethyl ester + NADPH + H+ + Oxygen <=> Divinylprotochlorophyllide + NADP+ + 2 H2O (R06267, EC 1.14.13.81). Catalysed by magnesium-protoporphyrin IX monomethyl ester (oxidative) cyclase: 107494229.
* Protochlorophyllide => Chlorophyllide. Chlorophyllide + NADP+ <=> Protochlorophyllide + NADPH + H+ (R03845, EC 1.3.1.33). Catalysed by protochlorophyllide reductase: 107462599, 107478376.
* Chlorophyllide => Chlorophyll a. Chlorophyllide + Phytyl diphosphate <=> Chlorophyll a + Diphosphate (R06284, EC 2.5.1.62). Catalysed by chlorophyll/bacteriochlorophyll a synthase: 107475314, 107484985, 110277958.
* Chlorophyll a => Chlorophyllide. Chlorophyll a + H2O <=> Chlorophyllide + Phytol (R05618, EC 3.1.1.14). Catalysed by chlorophyllase: 107463645, 107493176.
* Chlorophyllide => 7(1)-Hydroxychlorophyllide a. Chlorophyllide + Oxygen + NADPH + H+ <=> 7(1)-Hydroxychlorophyllide a + H2O + NADP+ (R08203, EC 1.14.13.122). Catalysed by chlorophyllide a oxygenase: 107459116.
* 7(1)-Hydroxychlorophyllide a => Chlorophyllide b. 7(1)-Hydroxychlorophyllide a + Oxygen + NADPH + H+ <=> Chlorophyllide b + 2 H2O + NADP+ (R08204, EC 1.14.13.122). Catalysed by chlorophyllide a oxygenase: 107459116.
* Chlorophyllide b => 7(1)-Hydroxychlorophyllide a. 7(1)-Hydroxychlorophyllide a + NAD+ <=> Chlorophyllide b + NADH + H+ (R08914, EC 1.1.1.294). Catalysed by chlorophyll(ide) b reductase: 107462812, 107490270.
* Chlorophyllide => Pheophorbide a. Chlorophyllide + 2 H+ <=> Pheophorbide a + Magnesium cation (R09033, EC 4.99.1.10). Catalysed by magnesium dechelatase: 107460607, 107488169, 107489309.
* Pheophorbide a => Red chlorophyll catabolite. Pheophorbide a + 2 Reduced ferredoxin + 2 H+ + Oxygen <=> Red chlorophyll catabolite + 2 Oxidized ferredoxin (R08921, EC 1.14.15.17). Catalysed by pheophorbide a oxygenase: 107476453.
* Red chlorophyll catabolite => Primary fluorescent chlorophyll catabolite. Primary fluorescent chlorophyll catabolite + 2 Oxidized ferredoxin <=> Red chlorophyll catabolite + 2 Reduced ferredoxin + 2 H+ (R09032, EC 1.3.7.12). Catalysed by red chlorophyll catabolite reductase: 107496225.
* Bacteriochlorophyllide b => Geranylgeranyl bacteriochlorophyllide b. Bacteriochlorophyllide b + Geranylgeranyl diphosphate <=> Geranylgeranyl bacteriochlorophyllide b + Diphosphate (R11517, EC 2.5.1.133). Catalysed by chlorophyll/bacteriochlorophyll a synthase: 107475314, 107484985, 110277958.
* Geranylgeranyl bacteriochlorophyllide b => Bacteriochlorophyll b. Geranylgeranyl bacteriochlorophyllide b + 3 NADPH + 3 H+ <=> Bacteriochlorophyll b + 3 NADP+ (R11518, EC 1.3.1.111). Catalysed by geranylgeranyl diphosphate/geranylgeranyl-bacteriochlorophyllide a reductase: 107468034, 107492652, 107496713.
* Bacteriochlorophyllide a => Geranylgeranyl bacteriochlorophyllide a. Geranylgeranyl diphosphate + Bacteriochlorophyllide a <=> Geranylgeranyl bacteriochlorophyllide a + Diphosphate (R11514, EC 2.5.1.133). Catalysed by chlorophyll/bacteriochlorophyll a synthase: 107475314, 107484985, 110277958.
* Geranylgeranyl bacteriochlorophyllide a => Bacteriochlorophyll a. Bacteriochlorophyll a + 3 NADP+ <=> Geranylgeranyl bacteriochlorophyllide a + 3 NADPH + 3 H+ (R11226, EC 1.3.1.111). Catalysed by geranylgeranyl diphosphate/geranylgeranyl-bacteriochlorophyllide a reductase: 107468034, 107492652, 107496713.
* Chlorophyllide b => 7(1)-Hydroxychlorophyllide a. 7(1)-Hydroxychlorophyllide a + NADP+ <=> Chlorophyllide b + NADPH + H+ (R08915, EC 1.1.1.294). Catalysed by chlorophyll(ide) b reductase: 107462812, 107490270.
* Chlorophyllide b => Chlorophyll b. Chlorophyllide b + Phytyl diphosphate <=> Chlorophyll b + Diphosphate (R09067, EC 2.5.1.62). Catalysed by chlorophyll/bacteriochlorophyll a synthase: 107475314, 107484985, 110277958.
* Chlorophyll b => Chlorophyllide b. Chlorophyll b + H2O <=> Chlorophyllide b + Phytol (R09068, EC 3.1.1.14). Catalysed by chlorophyllase: 107463645, 107493176.
* Chlorophyll b => 7(1)-Hydroxychlorophyll a. 7(1)-Hydroxychlorophyll a + NAD+ <=> Chlorophyll b + NADH + H+ (R09069, EC 1.1.1.294). Catalysed by chlorophyll(ide) b reductase: 107462812, 107490270.
* 7(1)-Hydroxychlorophyll a => Chlorophyll a. 7(1)-Hydroxychlorophyll a + 2 Reduced ferredoxin + 2 H+ <=> Chlorophyll a + 2 Oxidized ferredoxin + H2O (R09071, EC 1.17.7.2). Catalysed by 7-hydroxymethyl chlorophyll a reductase: 107474464.
* Chlorophyll a => Pheophytin a. Chlorophyll a + 2 H+ <=> Pheophytin a + Magnesium cation (R08584, EC 4.99.1.10). Catalysed by magnesium dechelatase: 107460607, 107488169, 107489309.
* Chlorophyll b => 7(1)-Hydroxychlorophyll a. 7(1)-Hydroxychlorophyll a + NADP+ <=> Chlorophyll b + NADPH + H+ (R09070, EC 1.1.1.294). Catalysed by chlorophyll(ide) b reductase: 107462812, 107490270.
* Divinylprotochlorophyllide => Divinyl chlorophyllide a. Divinyl chlorophyllide a + NADP+ <=> Divinylprotochlorophyllide + NADPH + H+ (R06286, EC 1.3.1.33). Catalysed by protochlorophyllide reductase: 107462599, 107478376.
* Divinyl chlorophyllide a => Chlorophyllide. Divinyl chlorophyllide a + NADPH + H+ <=> Chlorophyllide + NADP+ (R06272, EC 1.3.1.75). Catalysed by divinyl chlorophyllide a 8-vinyl-reductase: 107471190.
* Divinylprotochlorophyllide => Protochlorophyllide. Divinylprotochlorophyllide + NADPH + H+ <=> Protochlorophyllide + NADP+ (R06896, EC 1.3.1.75). Catalysed by divinyl chlorophyllide a 8-vinyl-reductase: 107471190.
* Fe2+ => Fe3+. Oxygen + 4 Fe2+ + 4 H+ <=> 4 Fe3+ + 2 H2O (R00078, EC 1.16.3.1). Catalysed by ferritin heavy chain: 107469395, 107475384, 107478374, 107485043; frataxin: 107465063.
* Biliverdin => (3Z)-Phytochromobilin. (3Z)-Phytochromobilin + 2 Oxidized ferredoxin <=> Biliverdin + 2 Reduced ferredoxin (R03678, EC 1.3.7.4). Catalysed by phytochromobilin:ferredoxin oxidoreductase: 107496238.
* Heme => Heme O. Heme + H2O + trans,trans-Farnesyl diphosphate <=> Heme O + Diphosphate (R07411, EC 2.5.1.141). Catalysed by heme o synthase: 107467715.
* Heme O => Heme A. Heme O + H2O + 2 Acceptor <=> Heme A + 2 Reduced acceptor (R07412, EC 1.17.99.9). Catalysed by heme a synthase: 107475625.
* Heme => Biliverdin + Fe2+. Heme + 6 Reduced ferredoxin + 3 Oxygen + 6 H+ <=> Biliverdin + Fe2+ + CO + 6 Oxidized ferredoxin + 3 H2O (R11579, EC 1.14.15.20). Catalysed by heme oxygenase (biliverdin-producing, ferredoxin): 107460027, 107470005, 107483062.

[Modules complete in this genome]
* Heme biosynthesis, plants and bacteria, glutamate => heme (M00121)
